Gut microbiome atlas model msp_1353: Primary bile acid biosynthesis
Organism: unclassified Clostridium (metagenomic species pangenome msp_1353)
4 reactions.
The model file names no subsystems; reactions are grouped by the subsystem or pathway that their identifiers have in BiGG, VMH, KEGG or MetaCyc, so a group may be only a fragment of its pathway.

1. Taurocholate amidohydrolase, EC 3.5.1.24
   H2O + Taurocholate <-> Taurine + Cholate  (cytosol)

2. chenodeoxycholoyltaurine amidohydrolase, EC 3.5.1.24, 3.5.1.74
   H2O + Taurochenodeoxycholate <-> Taurine + Chenodiol  (cytosol)

3. Glycochenodeoxycholate amidohydrolase, EC 3.5.1.24
   H2O + Glycochenodeoxycholate <-> Glycine + Chenodiol  (cytosol)

4. Glycocholate amidohydrolase, EC 3.5.1.24
   H2O + Glycocholate <-> Glycine + Cholate  (cytosol)